MapMan bin: Vesicle trafficking > retrograde trafficking > Retromer-mediated protein recycling > BLOC-1 regulatory complex > component BLOS2
Species: Oryza sativa Japonica Group
Database: MapMan bin assignment (MapMan store resource 541)
Identifier: 22.2.4.3.2
Parent bin: Vesicle trafficking > retrograde trafficking > Retromer-mediated protein recycling > BLOC-1 regulatory complex

Genes assigned to this bin (1):
- LOC4328575 (biogenesis of lysosome-related organelles complex 1 subunit 2)
